Terpenoid biosynthesis in Monascus purpureus

Class: Secondary metabolite biosynthesis. Proteins placed by automatic annotation (unreviewed entries).

Other members. Genes: COQ2_2 (MPDQ_004814, A0A507QGT2)
